Pathway: ErbB signaling pathway - Pyxicephalus adspersus (African bullfrog)
KEGG pathway pads04012
Organism: Pyxicephalus adspersus (African bullfrog) (Eukaryotes > Animals > Amphibians > Anura)
Genes are placed on KEGG's reference pathway by orthology. The organism may not use every step.
Only part of this genome's gene assignments is listed here.
Class: Environmental Information Processing > Signal transduction

The ErbB family of receptor tyrosine kinases (RTKs) couples binding of extracellular growth factor ligands to intracellular signaling pathways regulating diverse biologic responses, including proliferation, differentiation, cell motility, and survival. Ligand binding to the four closely related members of this RTK family -epidermal growth factor receptor (EGFR, also known as ErbB-1 or HER1), ErbB-2 (HER2), ErbB-3 (HER3), and ErbB-4 (HER4)-induces the formation of receptor homo- and heterodimers and the activation of the intrinsic kinase domain, resulting in phosphorylation on specific tyrosine residues (pY) within the cytoplasmic tail. Signaling effectors containing binding pockets for pY-containing peptides are recruited to activated receptors and induce the various signaling pathways. The Shc- and/or Grb2-activated mitogen-activated protein kinase (MAPK) pathway is a common target downstream of all ErbB receptors. Similarly, the phosphatidylinositol-3-kinase (PI-3K) pathway is directly or indirectly activated by most ErbBs. Several cytoplasmic docking proteins appear to be recruited by specific ErbB receptors and less exploited by others. These include the adaptors Crk, Nck, the phospholipase C gamma (PLCgamma), the intracellular tyrosine kinase Src, or the Cbl E3 ubiquitin protein ligase.

Interactions and regulation (reference wiring, genes placed by orthology)
  Key: -> activation, -| inhibition, => induced expression, =| repressed expression, --- binding, -+- dissociation, ..> indirect effect, -/- lost interaction, ... state change.
  EGF -> EGFR
  EGFR -> PLCG1/PLCG2/140331864 [PLCG1]; 140325941 [STAT5B]; CRKL/CRK; SHC1 group (SHC1, SHC2, SHC3, SHC4) (phosphorylation)
  EGFR -> SRC; GRB2
  PLCG1/PLCG2/140331864 [PLCG1] is linked to CAMK2A group (CAMK2A, CAMK2D, CAMK2G, 140324814 [CAMK2]) via D-myo-Inositol 1,4,5-trisphosphate
  PLCG1/PLCG2/140331864 [PLCG1] is linked to PRKCA/PRKCB/PRKCG via Diacylglycerol
  SRC -> PTK2 (phosphorylation)
  CRKL/CRK -> ABL1/ABL2
  SHC1 group -> GRB2
  GRB2 -> SOS1/SOS2
  SOS1/SOS2 -> HRAS group (HRAS, KRAS, NRAS, 140341425 [KRAS])
  HRAS group -> BRAF/RAF1/ARAF
  BRAF/RAF1/ARAF -> MAP2K1 (phosphorylation)
  MAP2K1 -> MAPK1 (phosphorylation)
  MAPK1 -> MYC; ELK1/140342857 [ELK1] (phosphorylation)
  GRB2 -> GAB1
  GAB1 -> PIK3CB group (PIK3CB, PIK3CA, PIK3CD, PIK3R2, PIK3R1, PIK3R3)
  PIK3CB group is linked to AKT1/AKT2 via Phosphatidylinositol-3,4,5-trisphosphate
  AKT1/AKT2 -> MTOR (phosphorylation)
  AKT1/AKT2 -| BAD; GSK3B; 140324966 [CDKN1B]; 140341019 [CDKN1A] (phosphorylation)
  MTOR -> RPS6KB1/RPS6KB2 (phosphorylation)
  EGFR -> PLCG1/PLCG2/140331864 [PLCG1]; CBL; 140325941 [STAT5B]; CRKL/CRK (phosphorylation)
  EGFR -> SRC; GRB2
  EGFR ..> NCK1
  NCK1 -> PAK2 group (PAK2, PAK3, PAK5, PAK6, 140342818 [PAK3])
  PAK2 group ..> MAP2K4/MAP2K7
  MAP2K4/MAP2K7 -> MAPK10/140338800 [JNK] (phosphorylation)
  MAPK10/140338800 [JNK] -> JUN; ELK1/140342857 [ELK1] (phosphorylation)
  140339561 [TGFA] -> EGFR
  AREG -> EGFR
  BTC -> EGFR; ERBB4
  ERBB4 -> SHC1 group (phosphorylation)
  ERBB4 -> GRB2; PIK3CB group
  ERBB4 -> 140325941 [STAT5B] (phosphorylation)
  HBEGF -> EGFR; ERBB4
  140326704 [EREG] -> EGFR; ERBB4
  ERBB2 -> SHC1 group (phosphorylation)
  ERBB2 -> GRB2
  NRG1 -> ERBB3; ERBB4
  ERBB3 -> PIK3CB group
  the complex of ERBB3 + ERBB2 -> SHC1 group (phosphorylation)
  the complex of ERBB3 + ERBB2 -> GRB2
  NRG3 -> ERBB4
  NRG4 -> ERBB4
  the complex of ERBB4 + ERBB2 -> SHC1 group (phosphorylation)
  the complex of ERBB4 + ERBB2 -> GRB2; PIK3CB group

Genes
  PIK3CB (140328267): phosphatidylinositol-4,5-bisphosphate 3-kinase catalytic subunit alpha/beta/delta [K00922; EC 2.7.1.153]
  PIK3CA (140329756): phosphatidylinositol-4,5-bisphosphate 3-kinase catalytic subunit alpha/beta/delta [K00922; EC 2.7.1.153]
  PIK3CD (140341327): phosphatidylinositol-4,5-bisphosphate 3-kinase catalytic subunit alpha/beta/delta [K00922; EC 2.7.1.153]
  PLCG1 (140325379): phosphatidylinositol phospholipase C, gamma-1 [K01116; EC 3.1.4.11]
  140331864: phosphatidylinositol phospholipase C, gamma-1 [K01116; EC 3.1.4.11]
  BAD (140337699): Bcl-2-antagonist of cell death [K02158]
  PIK3R2 (140326491): phosphoinositide-3-kinase regulatory subunit alpha/beta/delta [K02649]
  PIK3R1 (140334169): phosphoinositide-3-kinase regulatory subunit alpha/beta/delta [K02649]
  PIK3R3 (140336280): phosphoinositide-3-kinase regulatory subunit alpha/beta/delta [K02649]
  PRKCA (140332860): classical protein kinase C alpha type [K02677; EC 2.7.11.13]
  HRAS (140337828): GTPase HRas [K02833]
  GSK3B (140321686): glycogen synthase kinase 3 beta [K03083; EC 2.7.11.26]
  SOS1 (140329068): son of sevenless [K03099]
  SOS2 (140342660): son of sevenless [K03099]
  EGF (140326799): epidermal growth factor [K04357]
  EGFR (140331320): epidermal growth factor receptor [K04361; EC 2.7.10.1]
  GRB2 (140325851): growth factor receptor-bound protein 2 [K04364]
  BRAF (140323280): B-Raf proto-oncogene serine/threonine-protein kinase [K04365; EC 2.7.11.1]
  RAF1 (140337318): RAF proto-oncogene serine/threonine-protein kinase [K04366; EC 2.7.11.1]
  MAP2K1 (140324577): mitogen-activated protein kinase kinase 1 [K04368; EC 2.7.12.2]
  MAPK1 (140333761): mitogen-activated protein kinase 1/3 [K04371; EC 2.7.11.24]
  140342857: ETS domain-containing protein Elk-1 [K04375]
  ELK1 (140344507): ETS domain-containing protein Elk-1 [K04375]
  MYC (140330498): Myc proto-oncogene protein [K04377]
  PAK2 (140328230): p21-activated kinase 2 [K04410; EC 2.7.11.1]
  MAP2K4 (140325351): mitogen-activated protein kinase kinase 4 [K04430; EC 2.7.12.2]
  MAP2K7 (140323020): mitogen-activated protein kinase kinase 7 [K04431; EC 2.7.12.2]
  CRKL (140333719): C-crk adapter molecule crk [K04438]
  CRK (140343065): C-crk adapter molecule crk [K04438]
  MAPK10 (140326657): mitogen-activated protein kinase 8/9/10 (c-Jun N-terminal kinase) [K04440; EC 2.7.11.24]
  140338800: mitogen-activated protein kinase 8/9/10 (c-Jun N-terminal kinase) [K04440; EC 2.7.11.24]
  JUN (140336345): transcription factor AP-1 [K04448]
  AKT1 (140342598): RAC serine/threonine-protein kinase [K04456; EC 2.7.11.1]
  AKT2 (140344076): RAC serine/threonine-protein kinase [K04456; EC 2.7.11.1]
  CAMK2A (140323474): calcium/calmodulin-dependent protein kinase (CaM kinase) II [K04515; EC 2.7.11.17]
  140324814: calcium/calmodulin-dependent protein kinase (CaM kinase) II [K04515; EC 2.7.11.17]
  CAMK2D (140326811): calcium/calmodulin-dependent protein kinase (CaM kinase) II [K04515; EC 2.7.11.17]
  CAMK2G (140340027): calcium/calmodulin-dependent protein kinase (CaM kinase) II [K04515; EC 2.7.11.17]
  RPS6KB1 (140334967): ribosomal protein S6 kinase beta [K04688; EC 2.7.11.1]
  RPS6KB2 (140339706): ribosomal protein S6 kinase beta [K04688; EC 2.7.11.1]
  CBL (140341463): E3 ubiquitin-protein ligase CBL [K04707; EC 2.3.2.27]
  ERBB2 (140333315): receptor tyrosine-protein kinase erbB-2 [K05083; EC 2.7.10.1]
  ERBB3 (140328838): receptor tyrosine-protein kinase erbB-3 [K05084; EC 2.7.10.1]
  ERBB4 (140335704): receptor tyrosine-protein kinase erbB-4 [K05085; EC 2.7.10.1]
  NRG1 (140326561): (RefSeq) pro-neuregulin-1, membrane-bound isoform isoform X1 [K05455]
  NRG3 (140338825): neuregulin 3 [K05457]
  NRG4 (140324277): neuregulin 4 [K05458]
  SRC (140325738): tyrosine-protein kinase Src [K05704; EC 2.7.10.2]
  PTK2 (140330478): focal adhesion kinase 1 [K05725; EC 2.7.10.2]
  140342818: p21-activated kinase 3 [K05733; EC 2.7.11.1]
  PAK3 (140343514): p21-activated kinase 3 [K05733; EC 2.7.11.1]
  PAK6 (140341656): p21-activated kinase 6 [K05735; EC 2.7.11.1]
  PAK5 (140329391): p21-activated kinase 5 [K05736; EC 2.7.11.1]
  PLCG2 (140338474): phosphatidylinositol phospholipase C, gamma-2 [K05859; EC 3.1.4.11]
  SHC1 (140342653): SHC-transforming protein 1 [K06279]
  ABL1 (140343550): abelson tyrosine-protein kinase 1 [K06619; EC 2.7.10.2]
  140324966: cyclin-dependent kinase inhibitor 1B [K06624]
  140341019: cyclin-dependent kinase inhibitor 1A [K06625]
  MTOR (140341292): serine/threonine-protein kinase mTOR [K07203; EC 2.7.11.1]
  NCK1 (140328209): NCK adaptor protein 1 [K07365]
  KRAS (140323137): GTPase KRas [K07827]
  140341425: GTPase KRas [K07827]
  NRAS (140340782): GTPase NRas [K07828]
  HBEGF (140323578): (RefSeq) proheparin-binding EGF-like growth factor [K08523]
  140339561: protransforming growth factor alpha-like [K08774]
  ARAF (140343608): A-Raf proto-oncogene serine/threonine-protein kinase [K08845; EC 2.7.11.1]
  ABL2 (140336562): abelson tyrosine-protein kinase 2 [K08887; EC 2.7.10.2]
  GAB1 (140326880): GRB2-associated-binding protein 1 [K09593]
  AREG (140326703): (RefSeq) amphiregulin [K09782]
  BTC (140326702): (RefSeq) probetacellulin [K09783]
  140326704: epiregulin [K09784]
  140325941: signal transducer and activator of transcription 5B [K11224]
  SHC2 (140326289): SHC-transforming protein 2 [K17447]
  SHC3 (140333377): SHC-transforming protein 3 [K17448]
  SHC4 (140324482): SHC-transforming protein 4 [K17449]
  PRKCB (140335156): classical protein kinase C beta type [K19662; EC 2.7.11.13]
  PRKCG (140340211): classical protein kinase C gamma type [K19663; EC 2.7.11.13]
